Dimethylallyl diphosphate biosynthesis in Tessaracoccus aquimaris

Class: Isoprenoid biosynthesis. Proteins placed by automatic annotation (unreviewed entries).

Sub-pathway: dimethylallyl diphosphate from (2E)-4-hydroxy-3-methylbutenyl diphosphate
Step 1 of 1: 4-hydroxy-3-methylbut-2-enyl diphosphate reductase (EC 1.17.7.4). Genes: ispH (BW730_10900, A0A1Q2CP77)
  isopentenyl diphosphate + 2 oxidized [2Fe-2S]-[ferredoxin] + H2O = (2E)-4-hydroxy-3-methylbut-2-enyl diphosphate + 2 reduced [2Fe-2S]-[ferredoxin] + 2 H(+) [RHEA:24488]
  dimethylallyl diphosphate + 2 oxidized [2Fe-2S]-[ferredoxin] + H2O = (2E)-4-hydroxy-3-methylbut-2-enyl diphosphate + 2 reduced [2Fe-2S]-[ferredoxin] + 2 H(+) [RHEA:24825]

Sub-pathway: dimethylallyl diphosphate from isopentenyl diphosphate
Step 1 of 1: isopentenyl-diphosphate Delta-isomerase (EC 5.3.3.2). Genes: idi (BW730_15715, A0A1Q2CRN9)
  isopentenyl diphosphate = dimethylallyl diphosphate [RHEA:23284]
